Tetrahydrofolate interconversion in Aeromonas molluscorum 848

Class: One-carbon metabolism. Proteins placed by automatic annotation (unreviewed entries).

Member: glycine hydroxymethyltransferase (EC 2.1.2.1). Genes: glyA (G113_11481, R1GTK9)
  (6R)-5,10-methylene-5,6,7,8-tetrahydrofolate + glycine + H2O = (6S)-5,6,7,8-tetrahydrofolate + L-serine [RHEA:15481]
Member: methylenetetrahydrofolate reductase (NADH) (EC 1.5.1.54); methylenetetrahydrofolate reductase [NAD(P)H] (EC 1.5.1.20). Genes: G113_17797 (R1GZE0)
  (6S)-5-methyl-5,6,7,8-tetrahydrofolate + NAD(+) = (6R)-5,10-methylene-5,6,7,8-tetrahydrofolate + NADH + H(+) [RHEA:19821]
Member: formate--tetrahydrofolate ligase (EC 6.3.4.3). Genes: fhs (G113_18384, R1GPM3)
  (6S)-5,6,7,8-tetrahydrofolate + formate + ATP = (6R)-10-formyltetrahydrofolate + ADP + phosphate [RHEA:20221]
